Pyridoxine 5'-phosphate biosynthesis in Salvator merianae

Class: Cofactor biosynthesis. Proteins placed by automatic annotation (unreviewed entries).

Sub-pathway: pyridoxine 5'-phosphate from D-erythrose 4-phosphate
Step 3 of 5: phosphoserine transaminase (EC 2.6.1.52). Genes: ENSSMRG00000018994.1 (A0A8D0E0N5)
  O-phospho-L-serine + 2-oxoglutarate = 3-phosphooxypyruvate + L-glutamate [RHEA:14329]
